Pathway: AGAT deficiency pathway
Species: Pan paniscus
Database: Rat Genome Database Pathway Ontology annotations
Description: An autosomal recessive condition characterized by developmental delay and mental retardation due to defects in the GATM gene.
Identifier: PW:0002359
Synonyms: arginine:glycine amidinotransferase deficiency pathway
Parent terms: is a inborn error of amino acid metabolism pathway; is a neurodevelopmental disorder pathway
Evidence codes: ISO sequence orthology

Genes annotated directly: ISO from SMPDB (20):
ALDH4A1, ARG1, ASL, ASS1, CKB, CPS1, DAO, EPRS1, GAMT, GATM, GLUD1, GOT1, NOS1, OAT, OTC, P4HA3, PRODH, PYCR2, RARS2, SLC25A15
